IGHV2-26: predicted functional interactions
Reactome functional interaction network. Organism: Homo sapiens.

- IGHV2-26 has a predicted functional interaction (classifier score) with CD79A (0.92), IGHA1 (0.98), IGHA2 (0.98), IGHG1 (0.98), IGHG2 (0.99), IGHG3 (0.97), IGHG4 (0.95), IGHJ1 (0.90), IGHM (0.92), IGHV1-18 (1.00), IGHV1-2 (0.99), IGHV1-24 (1.00), IGHV1-3 (0.94), IGHV1-45 (0.94), IGHV1-46 (1.00), IGHV1-58 (0.98), IGHV1-69 (0.99), IGHV1-69D (0.98), IGHV2-5 (1.00), IGHV2-70 (0.98), IGHV3-11 (1.00), IGHV3-13 (0.98), IGHV3-15 (1.00), IGHV3-20 (0.99), IGHV3-21 (1.00), IGHV3-23 (1.00), IGHV3-30 (1.00), IGHV3-33 (1.00), IGHV3-43 (0.99), IGHV3-48 (1.00), IGHV3-49 (1.00), IGHV3-53 (1.00), IGHV3-64 (0.95), IGHV3-66 (0.98), IGHV3-7 (0.99), IGHV3-72 (0.99), IGHV3-73 (0.96), IGHV3-74 (1.00), IGHV4-28 (0.99), IGHV4-31 (1.00), IGHV4-34 (1.00), IGHV4-39 (1.00), IGHV4-4 (0.97), IGHV4-59 (1.00), IGHV4-61 (0.99), IGHV5-51 (1.00), IGHV6-1 (0.99), IGKC (0.98), IGKV1-12 (0.99), IGKV1-13 (0.91), IGKV1-16 (1.00), IGKV1-17 (1.00), IGKV1-27 (1.00), IGKV1-33 (0.98), IGKV1-39 (0.99), IGKV1-5 (1.00), IGKV1-6 (0.99), IGKV1-8 (0.99), IGKV1-9 (1.00), IGKV1D-12 (0.97), IGKV1D-13 (0.89), IGKV1D-16 (0.97), IGKV1D-17 (0.91), IGKV1D-33 (0.88), IGKV1D-39 (0.99), IGKV1D-43 (0.92), IGKV1D-8 (0.98), IGKV2-24 (0.99), IGKV2-28 (0.98), IGKV2-30 (0.99), IGKV2D-28 (0.92), IGKV2D-29 (0.98), IGKV2D-40 (0.96), IGKV3-11 (1.00), IGKV3-15 (1.00), IGKV3-20 (0.98), IGKV3D-11 (1.00), IGKV3D-15 (0.98), IGKV3D-20 (1.00), IGKV3D-7 (0.89), IGKV4-1 (1.00), IGKV5-2 (0.95), IGKV6-21 (0.98), IGKV6D-21 (0.90), IGLC1 (0.89), IGLC2 (0.98), IGLC3 (0.99), IGLC6 (0.98), IGLC7 (0.94), IGLL5 (0.95), IGLV1-36 (0.99), IGLV1-40 (1.00), IGLV1-44 (1.00), IGLV1-47 (0.99), IGLV1-51 (1.00), IGLV10-54 (0.89), IGLV2-11 (1.00), IGLV2-14 (1.00), IGLV2-18 (0.98), IGLV2-23 (1.00), IGLV2-8 (1.00), IGLV3-1 (1.00), IGLV3-10 (0.98), IGLV3-12 (0.95), IGLV3-16 (0.96), IGLV3-19 (1.00), IGLV3-21 (1.00), IGLV3-25 (1.00), IGLV3-27 (0.95), IGLV3-9 (0.97), IGLV4-69 (1.00), IGLV5-45 (0.96), IGLV6-57 (0.99), IGLV7-43 (0.99), IGLV7-46 (0.98), IGLV8-61 (0.94), IGLV9-49 (0.95), JCHAIN (0.95), LAX1 (0.89).